A KEGG organism pathway
Organism: Peribacillus muralis (Prokaryotes > Bacteria > Bacilli > Peribacillus)
The steps and any description are KEGG's general ones. This genome's genes are matched to them by orthology.

Reactions:
  Parathion => Paraoxon. Parathion + [Reduced NADPH---hemoprotein reductase] + Oxygen <=> Paraoxon + [Oxidized NADPH---hemoprotein reductase] + Sulfur + H2O (R05259, EC 1.14.14.1). Catalysed by cytochrome P450 / NADPH-cytochrome P450 reductase: ABE28_019065.
  Crotonoyl-CoA => (S)-3-Hydroxybutanoyl-CoA. (S)-3-Hydroxybutanoyl-CoA <=> Crotonoyl-CoA + H2O (R03026, EC 4.2.1.17). Catalysed by enoyl-CoA hydratase: ABE28_005120.
  Benzamide => Benzoate. Benzamide + H2O <=> Benzoate + Ammonia (R05590, EC 3.5.1.4). Catalysed by amidase: ABE28_020375.
  3-Hydroxy-5-oxohexanoate => 3-Hydroxy-5-oxohexanoyl-CoA. 3-Hydroxy-5-oxohexanoate + Acetyl-CoA <=> 3-Hydroxy-5-oxohexanoyl-CoA + Acetate (R07832, EC 2.8.3.8). Catalysed by acetate CoA/acetoacetate CoA-transferase alpha subunit: ABE28_013280, ABE28_018450; acetate CoA/acetoacetate CoA-transferase beta subunit: ABE28_018445, ABE28_013275.

The pathway described above: Aminobenzoate degradation - Peribacillus muralis
KEGG pathway bmur00627
Class: Metabolism > Xenobiotics biodegradation and metabolism
